L-valine biosynthesis in Thermodesulfovibrio aggregans

Class: Amino-acid biosynthesis. Proteins placed by automatic annotation (unreviewed entries).

Sub-pathway: L-valine from pyruvate
Step 1 of 4: acetolactate synthase (EC 2.2.1.6). Genes: TAGGR_11121 (A0A0U9HPA7), TAGGR_11122 (A0A0U9HWS1)
  2 pyruvate + H(+) = (2S)-2-acetolactate + CO2 [RHEA:25249]
Step 2 of 4: ketol-acid reductoisomerase (NADP(+)) (EC 1.1.1.86); ketol-acid reductoisomerase [NAD(P)(+)] (EC 1.1.1.383). Genes: ilvC (TAGGR_293, A0A0U9IAG3)
  (2R)-2,3-dihydroxy-3-methylbutanoate + NADP(+) = (2S)-2-acetolactate + NADPH + H(+) [RHEA:22068]
  (2R,3R)-2,3-dihydroxy-3-methylpentanoate + NADP(+) = (S)-2-ethyl-2-hydroxy-3-oxobutanoate + NADPH + H(+) [RHEA:13493]
Step 3 of 4: dihydroxy-acid dehydratase (EC 4.2.1.9). Genes: ilvD (TAGGR_11284, A0A0U9HPY1)
  (2R,3R)-2,3-dihydroxy-3-methylpentanoate = (S)-3-methyl-2-oxopentanoate + H2O [RHEA:27694]
  (2R)-2,3-dihydroxy-3-methylbutanoate = 3-methyl-2-oxobutanoate + H2O [RHEA:24809]
Step 4 of 4: branched-chain-amino-acid transaminase (EC 2.6.1.42). Genes: ilvE (TAGGR_1310, A0A0U9HNU7)
  L-isoleucine + 2-oxoglutarate = (S)-3-methyl-2-oxopentanoate + L-glutamate [RHEA:24801]
  L-valine + 2-oxoglutarate = 3-methyl-2-oxobutanoate + L-glutamate [RHEA:24813]
  L-leucine + 2-oxoglutarate = 4-methyl-2-oxopentanoate + L-glutamate [RHEA:18321]
